MapMan bin: Vesicle trafficking > Golgi-ER retrograde trafficking > Coat protein I (COPI) coatomer machinery > coat protein complex > subunit epsilon
Species: Musa acuminata
Database: MapMan bin assignment (PLAZA 5.0)
Identifier: 22.2.1.1.3
Parent bin: Vesicle trafficking > Golgi-ER retrograde trafficking > Coat protein I (COPI) coatomer machinery > coat protein complex

Genes assigned to this bin (2):
- Ma00_g03810
- Ma02_g05060
